Organism: Candidatus Thiodictyon syntrophicum Cad16T, genome GCF_002813775.1 (Gammaproteobacteria); 10 of 11 orthologous groups of one pathway present.

- PrsA, Phosphoribosylpyrophosphate synthetase (COG0462; EC 2.7.6.1): THSYN_RS27650 (WP_172965397.1, 312 aa)
- HisG, ATP phosphoribosyltransferase (COG0040; EC 2.4.2.17): THSYN_RS02130 (WP_172965358.1, 215 aa), THSYN_RS11980 (WP_100919352.1, 290 aa)
- HisI2, Phosphoribosyl-ATP pyrophosphohydrolase (COG0140; EC 3.6.1.31): THSYN_RS07970 (WP_100918661.1, 112 aa)
- HisI1, Phosphoribosyl-AMP cyclohydrolase (COG0139; EC 3.5.4.19): THSYN_RS07960 (WP_100918659.1, 130 aa)
- HisA, Phosphoribosylformimino-5-aminoimidazole carboxamide ribonucleotide (ProFAR) isomerase (COG0106; EC 5.3.1.16): THSYN_RS07955 (WP_100918658.1, 252 aa)
- HisF, Imidazole glycerol-phosphate, synthase subunit (COG0107; EC 4.3.2.10): THSYN_RS26185 (WP_100921715.1, 533 aa)
- HisH, Imidazole glycerol-phosphate synthase, glutamine amidotransferase subunit (COG0118; EC 4.3.2.10): THSYN_RS26185 (WP_100921715.1, 533 aa)
- HisB2, Imidazole glycerol-phosphate dehydratase (COG0131; EC 4.2.1.19): THSYN_RS12435 (WP_157817627.1, 631 aa)
- HisB1/GmhB, Histidinol phosphatase, HAD superfamily (COG0241; EC 3.1.3.15): THSYN_RS00030 (WP_236848752.1, 179 aa)
- HisD, Histidinol dehydrogenase (COG0141; EC 1.1.1.23): THSYN_RS12425 (WP_216644741.1, 433 aa)
Not found in this genome: HIS2 (COG1387)

Pathway or system: Histidine biosynthesis.
